Polypeptide chain elongation in Candidatus Kuenenia stuttgartensis

Class: Protein biosynthesis. Proteins placed by automatic annotation (unreviewed entries).

Other members. Genes: efp (KSMBR1_3488, Q1Q3K7)
